EMBL GEMs Rheinheimera texasensis DSM 17496: Central Metabolism
Organism: Rheinheimera texasensis DSM 17496
3 reactions and 5 genes.
The model file names no subsystems; reactions are grouped by the subsystem or pathway that their identifiers have in BiGG, VMH, KEGG or MetaCyc, so a group may be only a fragment of its pathway.

1. Glycerol-3-phosphate dehydrogenase (FAD), EC 1.1.99.5
   FAD + Glycerol 3-phosphate => Dihydroxyacetone phosphate + FADH2  (cytosol)
   Genes: WP_031568110.1 or WP_031570143.1

2. Gamma-hydroxybutyrate dehydrogenase (NADPH), EC 1.1.1.-, 1.1.1.
   H+ + NADPH + Succinic semialdehyde <=> Gamma-hydroxybutyrate + NADP+  (cytosol)
   Genes: WP_051685982.1

3. 3-oxoacid CoA-transferase (Succinyl-CoA: acetoacetate), EC 2.8.3.5
   Acetoacetate + Succinyl-CoA => Acetoacetyl-CoA + Succinate  (cytosol)
   Genes: WP_031564981.1 or WP_031564983.1 or (WP_031564981.1 and WP_031564983.1)

Genes: WP_031568110.1, WP_031570143.1, WP_051685982.1, WP_031564981.1, WP_031564983.1